Chlorocyclohexane and chlorobenzene degradation - Halobellus limi
KEGG pathway hlm00361
Organism: Halobellus limi (Prokaryotes > Archaea > Methanobacteriota > Halobellus)
Projected from a reference pathway through KEGG orthologs, so not all of it need apply to this organism.
Class: Metabolism > Xenobiotics biodegradation and metabolism

[Reactions]
- Chloroacetic acid => Glycolate. Chloroacetic acid + H2O <=> Glycolate + Hydrochloric acid (R05287, EC 3.8.1.2). Catalysed by 2-haloacid dehalogenase: DV707_09850.
- 4-Chlorocatechol => 5-Chloro-2-hydroxymuconic semialdehyde. 4-Chlorocatechol + Oxygen <=> 5-Chloro-2-hydroxymuconic semialdehyde (R05406, EC 1.13.11.2). Catalysed by catechol 2,3-dioxygenase: DV707_14845.
